S-adenosylmethioninamine biosynthesis in Clostridium luticellarii

Class: Amine and polyamine biosynthesis. Proteins placed by automatic annotation (unreviewed entries).

Sub-pathway: S-adenosylmethioninamine from S-adenosyl-L-methionine
Step 1 of 1: adenosylmethionine decarboxylase (EC 4.1.1.50). Genes: speH (CLLU_36130, A0A2T0B428)
  S-adenosyl-L-methionine + H(+) = S-adenosyl 3-(methylsulfanyl)propylamine + CO2 [RHEA:15981]
